Glutamine biosynthesis in Xanthomonas oryzae pv. oryzae PXO99A

Genome GCF_000019585.2 (Gammaproteobacteria); 6 of 6 orthologous groups present.

- GdhA, Glutamate dehydrogenase (COG0334; EC 1.4.1.2;EC 1.4.1.4): PXO_RS14335 (WP_011258627.1, 366 aa)
- GlnA, Glutamine synthetase (COG0174; EC 6.3.1.2): PXO_RS01320 (WP_011260764.1, 469 aa), PXO_RS08785 (WP_012444667.1, 459 aa), PXO_RS08795 (WP_012444669.1, 461 aa), PXO_RS26770 (WP_228329697.1, 458 aa)
- GltB1, Glutamate synthase domain 1 (COG0067; EC 1.4.1.13): PXO_RS00770 (WP_011257162.1, 1490 aa)
- GltB2, Glutamate synthase domain 2 (COG0069; EC 1.4.1.13): PXO_RS00770 (WP_011257162.1, 1490 aa)
- GltB3, Glutamate synthase domain 3 (COG0070; EC 1.4.1.13): PXO_RS00770 (WP_011257162.1, 1490 aa)
- GltD, NADPH-dependent glutamate synthase small chain (COG0493; EC 1.4.1.13): PXO_RS00775 (WP_011257163.1, 493 aa), PXO_RS20015 (WP_012445971.1, 679 aa)
